S-adenosylmethioninamine biosynthesis in Gloeothece citriformis PCC 7424

Class: Amine and polyamine biosynthesis. Proteins placed by automatic annotation (unreviewed entries).

Sub-pathway: S-adenosylmethioninamine from S-adenosyl-L-methionine
Step 1 of 1: adenosylmethionine decarboxylase (EC 4.1.1.50). Genes: speH (PCC7424_3322, B7KE23)
  S-adenosyl-L-methionine + H(+) = S-adenosyl 3-(methylsulfanyl)propylamine + CO2 [RHEA:15981]
